# Salmonella infection - Pituophis catenifer annectens (San Diego gophersnake)
KEGG pathway pcae05132
Organism: Pituophis catenifer annectens (San Diego gophersnake) (Eukaryotes > Animals > Reptiles > Squamata)
Genes are placed on KEGG's reference pathway by orthology. The organism may not use every step.
Class: Human Diseases > Infectious disease: bacterial

## Interactions and regulation (reference wiring, genes placed by orthology)
Key: -> activation, -| inhibition, => induced expression, =| repressed expression, --- binding, -+- dissociation, ..> indirect effect, -/- lost interaction, ... state change.
RAB5A/RAB5B --- PIK3C3
RAB7A/RAB7B/139310915 [RAB7A] --- RILP
RILP --- the complex of DYNC1H1 group (DYNC1H1, DYNC2H1, DYNC1I2, DYNC1LI2, DYNC2LI1, DYNLL2, DYNLL1, DYNLRB1, DYNLRB2, DYNLT3, DYNLT1) + DCTN1 group (DCTN1, DCTN2, DCTN3, DCTN4, DCTN5, DCTN6, ACTR1A, ACTR10)
the complex of DYNC1H1 group + DCTN1 group --- the complex of TUBA1B group (TUBA1B, TUBA1A, 139312733 [TUBA], 139315380 [TUBA], 139317778 [TUBA], 139318973 [TUBA], 139319025 [TUBA], 139319743 [TUBA], 139319915 [TUBA], 139326052 [TUBA], 139327349 [TUBA]) + TUBB group (TUBB, TUBB4A, TUBB1, TUBB6, TUBB3, TUBB4B, 139314818 [TUBB])
ARL8B/ARL8A --- PLEKHM2
PLEKHM2 -> KIF5A group (KIF5A, KIF5C, KLC4, KLC1, KLC3, KLC2)
KIF5A group --- the complex of TUBA1B group + TUBB group
PLEKHM2 -| RAB9A/RAB9B
RAB9A/RAB9B -> M6PR (indirect effect)
RAB9A/RAB9B --- GCC2
GCC2 --- STX10
PFN4 group (PFN4, PFN2, PFN3, PFN1) -> ACTG1 group (ACTG1, ACTB, 139324148 [ACTB_G1], 139324157 [ACTB_G1], 139324158 [ACTB_G1]) (indirect effect)
FLNA -> ACTG1 group (indirect effect)
the complex of ANXA2 + S100A10 --- AHNAK2/AHNAK
AHNAK2/AHNAK --- ACTG1 group
ARHGEF26 -> RHOG/139322594 [RHOG]
RHOG/139322594 [RHOG] -> ELMO2
CDC42 -> PAK1/PAK3 (indirect effect)
PAK1/PAK3 -> MYO6; RAF1 (phosphorylation)
MYO6 -> PIK3CA group (PIK3CA, PIK3CB, PIK3CD, PIK3CG, PIK3C2A, PIK3C2B, 139324886 [PIK3CA_B_D]) (indirect effect)
PIK3CA group is linked to CYTH1/CYTH3/139319118 [CYTH] via Phosphatidylinositol-3,4,5-trisphosphate
PIK3CA group is linked to SNX9/SNX18/SNX33 via 1-Phosphatidyl-1D-myo-inositol 3,4-bisphosphate
SNX9/SNX18/SNX33 -> WASL; DNM2 (indirect effect)
CYTH1/CYTH3/139319118 [CYTH] -> ARF6/139321477 [ARF6]
RAF1 -> MAP2K1/139317575 [MAP2K2] (phosphorylation)
MAP2K1/139317575 [MAP2K2] -> MAPK1/139317529 [ERK] (phosphorylation)
MAPK1/139317529 [ERK] -> FOS/JUN
FOS/JUN => 139309344 [TNF]
RHOA/139312876 [RHOA] -> ROCK2
ROCK2 -> FHOD1; MYL2 group (MYL2, MYL5, MYL7, MYL9, MYL10, MYL12B, MYL11) (phosphorylation)
RAC1 -> PAK1/PAK3 (indirect effect)
RAC1 -> the complex of WASF3/139322717 [WASF3] + BRK1 + NCKAP1L/NCKAP1 + CYFIP2/CYFIP1
the complex of WASF3/139322717 [WASF3] + BRK1 + NCKAP1L/NCKAP1 + CYFIP2/CYFIP1 -> ACTR2 group (ACTR2, ACTR3, ARPC5, ARPC5L, ARPC4, ARPC3, ARPC1B, ARPC1A, ARPC2)
ACTR2 group -> ACTG1 group
HSP90AB1/HSP90AA1/HSP90B1 -> RIPK2/139323512 [RIPK2]
RIPK2/139323512 [RIPK2] -> the complex of NFKB1 + RELA (indirect effect)
the complex of NFKB1 + RELA => 139309344 [TNF]
CSE1L -> KPNA1/KPNA3/KPNA4
KPNA1/KPNA3/KPNA4 -> the complex of NFKB1 + RELA
PKN1 -| the complex of NFKB1 + RELA (indirect effect)
the complex of LY96 + TLR4 -> TIRAP
TIRAP -> IRAK1/IRAK4
IRAK1/IRAK4 -> TRAF6
TRAF6 -> the complex of MAP3K7 + TAB1/TAB2/TAB3
the complex of MAP3K7 + TAB1/TAB2/TAB3 -> the complex of CHUK + IKBKG; MAP2K3/MAP2K6; MAP2K4/MAP2K7 (phosphorylation)
the complex of CHUK + IKBKG phosphorylates NFKBIA
NFKBIA -+- the complex of NFKB1 + RELA
MAP2K4/MAP2K7 -> MAPK9/MAPK8/MAPK10 (phosphorylation)
MAPK9/MAPK8/MAPK10 -> FOS/JUN (phosphorylation)
MAP2K3/MAP2K6 -> MAPK1/139317529 [ERK]; MAPK13 group (MAPK13, MAPK14, MAPK11, MAPK12) (phosphorylation)
MAPK13 group -> FOS/JUN
TLR2/139322054 [TLR2] -> TIRAP
TIRAP -> IRAK1/IRAK4
SKP1 -> NFKBIA (ubiquitination)
HRAS -> RAF1
139317547 [CTNNB1] -> TCF7 group (TCF7, TCF7L1, TCF7L2, LEF1)
TCF7 group => MYC
139309344 [TNF] -> 139311000 [TNFRSF1A]
139311000 [TNFRSF1A] -> the complex of TRADD + TRAF2/139309345 [TRAF2] + RIPK1 + 139316266 [BIRC2_3]
the complex of TRADD + TRAF2/139309345 [TRAF2] + RIPK1 + 139316266 [BIRC2_3] -> the complex of MAP3K7 + TAB1/TAB2/TAB3; FADD
GAPDH -> the complex of TRADD + TRAF2/139309345 [TRAF2] + RIPK1 + 139316266 [BIRC2_3]
RHOB/RHOH -> AKT1/AKT2/AKT3 (indirect effect)
AKT1/AKT2/AKT3 -| CASP3 (indirect effect)
TRAF6 -| BCL2 (indirect effect)
TRAF6 -> BAK1 (indirect effect)
BAK1 -> CYCS (indirect effect)
TNFSF10 -> 139323306 [TNFRSF10A_B]
139323306 [TNFRSF10A_B] -> FADD

## Genes
GAPDH (139313077): (RefSeq) glyceraldehyde-3-phosphate dehydrogenase [K00134; EC 1.2.1.12]
PIK3C3 (139311550): phosphatidylinositol 3-kinase [K00914; EC 2.7.1.137]
PIK3CA (139317859): phosphatidylinositol-4,5-bisphosphate 3-kinase catalytic subunit alpha/beta/delta [K00922; EC 2.7.1.153]
PIK3CB (139318594): phosphatidylinositol-4,5-bisphosphate 3-kinase catalytic subunit alpha/beta/delta [K00922; EC 2.7.1.153]
139324886: phosphatidylinositol-4,5-bisphosphate 3-kinase catalytic subunit alpha/beta/delta [K00922; EC 2.7.1.153]
PIK3CD (139325942): phosphatidylinositol-4,5-bisphosphate 3-kinase catalytic subunit alpha/beta/delta [K00922; EC 2.7.1.153]
PIK3C2A (139309497): phosphatidylinositol-4-phosphate 3-kinase [K00923; EC 2.7.1.154]
PIK3C2B (139314206): phosphatidylinositol-4-phosphate 3-kinase [K00923; EC 2.7.1.154]
139317547: catenin beta 1 [K02105]
BCL2 (139316017): apoptosis regulator Bcl-2 [K02161]
CASP3 (139320088): caspase 3 [K02187; EC 3.4.22.56]
FADD (139327676): FAS-associated death domain protein [K02373]
NFKB1 (139320752): (RefSeq) nuclear factor NF-kappa-B p105 subunit [K02580]
TCF7 (139312478): (RefSeq) transcription factor 7 [K02620]
HRAS (139308756): (RefSeq) GTPase HRas isoform X1 [K02833]
RIPK1 (139316000): (RefSeq) receptor-interacting serine/threonine-protein kinase 1 [K02861; EC 2.7.11.1]
SKP1 (139312479): (RefSeq) S-phase kinase-associated protein 1 isoform X1 [K03094]
139309344: tumor necrosis factor superfamily, member 2 [K03156]
139311000: tumor necrosis factor receptor superfamily member 1A [K03158]
TRADD (139323626): tumor necrosis factor receptor type 1-associated DEATH domain protein [K03171]
139309345: TNF receptor-associated factor 2 [K03173; EC 2.3.2.27]
TRAF2 (139325827): TNF receptor-associated factor 2 [K03173; EC 2.3.2.27]
TRAF6 (139307859): TNF receptor-associated factor 6 [K03175; EC 2.3.2.27]
HSP90AB1 (139308702): (RefSeq) heat shock protein HSP 90-beta [K04079]
HSP90AA1 (139315603): (RefSeq) heat shock protein HSP 90-alpha [K04079]
RAF1 (139312307): (RefSeq) RAF proto-oncogene serine/threonine-protein kinase isoform X1 [K04366; EC 2.7.11.1]
MAP2K1 (139323965): (RefSeq) dual specificity mitogen-activated protein kinase kinase 1 [K04368; EC 2.7.12.2]
139317575: dual specificity mitogen-activated protein kinase kinase 2 isoform X1 [K04369; EC 2.7.12.2]
139317529: mitogen-activated protein kinase 1 isoform X1 [K04371; EC 2.7.11.24]
MAPK1 (139322247): (RefSeq) mitogen-activated protein kinase 1 [K04371; EC 2.7.11.24]
MYC (139315625): (RefSeq) myc proto-oncogene protein [K04377]
FOS (139314937): (RefSeq) protein c-Fos [K04379]
RAC1 (139325472): (RefSeq) ras-related C3 botulinum toxin substrate 1 isoform X1 [K04392]
CDC42 (139326110): (RefSeq) cell division control protein 42 homolog isoform X1 [K04393]
CASP7 (139317885): caspase 7 [K04397; EC 3.4.22.60]
139323057: caspase 7 [K04397; EC 3.4.22.60]
TAB1 (139319912): TAK1-binding protein 1 [K04403]
TAB2 (139308805): TAK1-binding protein 2 [K04404]
PAK1 (139317129): (RefSeq) serine/threonine-protein kinase PAK 1 [K04409; EC 2.7.11.1]
MAP3K7 (139308897): (RefSeq) mitogen-activated protein kinase kinase kinase 7 isoform X1 [K04427; EC 2.7.11.25]
MAP2K4 (139312581): (RefSeq) dual specificity mitogen-activated protein kinase kinase 4 isoform X1 [K04430; EC 2.7.12.2]
MAP2K7 (139312535): (RefSeq) dual specificity mitogen-activated protein kinase kinase 7 [K04431; EC 2.7.12.2]
MAP2K3 (139325521): (RefSeq) dual specificity mitogen-activated protein kinase kinase 3 isoform X1 [K04432; EC 2.7.12.2]
MAP2K6 (139312701): (RefSeq) dual specificity mitogen-activated protein kinase kinase 6 isoform X1 [K04433; EC 2.7.12.2]
FLNA (139312933): (RefSeq) filamin-A isoform X1 [K04437]
MAPK9 (139312456): (RefSeq) mitogen-activated protein kinase 9 [K04440; EC 2.7.11.24]
MAPK8 (139316610): (RefSeq) mitogen-activated protein kinase 8 isoform X1 [K04440; EC 2.7.11.24]
MAPK10 (139320656): (RefSeq) mitogen-activated protein kinase 10 isoform X1 [K04440; EC 2.7.11.24]
MAPK13 (139314151): (RefSeq) mitogen-activated protein kinase 13 [K04441; EC 2.7.11.24]
MAPK14 (139315298): (RefSeq) mitogen-activated protein kinase 14 isoform X1 [K04441; EC 2.7.11.24]
MAPK11 (139319027): (RefSeq) mitogen-activated protein kinase 11 [K04441; EC 2.7.11.24]
MAPK12 (139319137): (RefSeq) mitogen-activated protein kinase 12 [K04441; EC 2.7.11.24]
JUN (139315208): (RefSeq) transcription factor Jun [K04448]
AKT1 (139315828): (RefSeq) RAC-alpha serine/threonine-protein kinase isoform X1 [K04456; EC 2.7.11.1]
AKT2 (139320907): (RefSeq) RAC-beta serine/threonine-protein kinase isoform X1 [K04456; EC 2.7.11.1]
AKT3 (139321723): (RefSeq) RAC-gamma serine/threonine-protein kinase [K04456; EC 2.7.11.1]
CHUK (139316438): (RefSeq) inhibitor of nuclear factor kappa-B kinase subunit alpha isoform X1 [K04467; EC 2.7.11.10]
TCF7L1 (139323020): (RefSeq) transcription factor 7-like 1 [K04490]
TCF7L2 (139318574): (RefSeq) transcription factor 7-like 2 isoform X1 [K04491]
LEF1 (139320672): (RefSeq) lymphoid enhancer-binding factor 1 isoform X1 [K04492]
RHOA (139312369): (RefSeq) transforming protein RhoA [K04513]
139312876: transforming protein RhoA-like [K04513]
DCTN1 (139320613): (RefSeq) dynactin subunit 1 isoform X1 [K04648]
TNFSF10 (139318035): (RefSeq) tumor necrosis factor ligand superfamily member 10 [K04721]
139323306: tumor necrosis factor receptor superfamily member 10A/B [K04722]
IRAK1 (139312939): (RefSeq) interleukin-1 receptor-associated kinase 1 isoform X1 [K04730; EC 2.7.11.1]
IRAK4 (139319969): (RefSeq) interleukin-1 receptor-associated kinase 4 [K04733; EC 2.7.11.1]
NFKBIA (139308013): (RefSeq) NF-kappa-B inhibitor alpha [K04734]
RELA (139321545): (RefSeq) transcription factor p65 [K04735]
LY96 (139314702): lymphocyte antigen 96 [K05400]
TIRAP (139323172): toll-interleukin 1 receptor (TIR) domain-containing adaptor protein [K05403]
IL18 (139323163): interleukin 18 [K05482]
ACTG1 (139312694): (RefSeq) actin, cytoplasmic 2 [K05692]
139324148: actin, cytoplasmic type 5-like [K05692]
139324157: actin-87E-like isoform X1 [K05692]
139324158: actin-87E-like isoform X1 [K05692]
ACTB (139325348): (RefSeq) actin, cytoplasmic 1 [K05692]
PAK3 (139322801): (RefSeq) serine/threonine-protein kinase PAK 3 isoform X1 [K05733; EC 2.7.11.1]
CYFIP2 (139309671): cytoplasmic FMR1 interacting protein [K05749]
CYFIP1 (139316586): cytoplasmic FMR1 interacting protein [K05749]
NCKAP1L (139310773): NCK-associated protein 1 [K05750]
NCKAP1 (139327154): NCK-associated protein 1 [K05750]
BRK1 (139312374): chromosome 3 open reading frame 10 [K05752]
ARPC5 (139313810): actin related protein 2/3 complex, subunit 5 [K05754]
ARPC5L (139326734): actin related protein 2/3 complex, subunit 5 [K05754]
ARPC4 (139312185): actin related protein 2/3 complex, subunit 4 [K05755]
ARPC3 (139321729): actin related protein 2/3 complex, subunit 3 [K05756]
ARPC1B (139325082): actin related protein 2/3 complex, subunit 1A/1B [K05757]
ARPC1A (139325532): actin related protein 2/3 complex, subunit 1A/1B [K05757]
ARPC2 (139323671): actin related protein 2/3 complex, subunit 2 [K05758]
PFN4 (139318373): (RefSeq) profilin-4 [K05759]
PFN2 (139318650): (RefSeq) profilin-2 [K05759]
PFN3 (139320738): (RefSeq) profilin-3 [K05759]
PFN1 (139324966): (RefSeq) profilin-1 [K05759]
PKN1 (139312539): (RefSeq) serine/threonine-protein kinase N1 [K06071; EC 2.7.11.13]
WASF3 (139317000): WAS protein family, member 3 [K06083]
139322717: WAS protein family, member 3 [K06083]
PTPRC (139313841): receptor-type tyrosine-protein phosphatase C [K06478; EC 3.1.3.48]
EXOC7 (139312609): (RefSeq) exocyst complex component 7 isoform X1 [K07195]
IKBKG (139312951): (RefSeq) NF-kappa-B essential modulator isoform X1 [K07210]
TUBA1B (139312731): (RefSeq) tubulin alpha-1B chain [K07374]
TUBA1A (139312732): (RefSeq) tubulin alpha-1A chain [K07374]
139312733: tubulin alpha-1C chain [K07374]
139315380: tubulin alpha-1C chain-like [K07374]
139317778: tubulin alpha-3 chain [K07374]
139318973: tubulin alpha-8 chain-like [K07374]
139319025: tubulin alpha-1A chain-like [K07374]
139319743: tubulin alpha-1 chain-like [K07374]
139319915: tubulin alpha-8 chain [K07374]
139326052: LOW QUALITY PROTEIN: tubulin alpha chain-like [K07374]
139327349: tubulin alpha-1D chain [K07374]
TUBB (139312124): (RefSeq) tubulin beta chain [K07375]
TUBB4A (139312974): (RefSeq) tubulin beta-4A chain [K07375]
139314818: tubulin beta-2 chain isoform X1 [K07375]
TUBB1 (139315459): (RefSeq) tubulin beta-1 chain [K07375]
TUBB6 (139315898): (RefSeq) tubulin beta-6 chain [K07375]
TUBB3 (139323642): (RefSeq) tubulin beta-3 chain [K07375]
TUBB4B (139325809): (RefSeq) tubulin beta-4B chain [K07375]
RHOB (139308976): Ras homolog gene family, member B [K07856]
RHOG (139317176): (RefSeq) rho-related GTP-binding protein RhoG [K07863]
139322594: rho-related GTP-binding protein RhoG-like [K07863]
RHOJ (139308157): Ras homolog gene family, member J [K07864]
RHOH (139320359): Ras homolog gene family, member H [K07873]
RAB5A (139317431): (RefSeq) ras-related protein Rab-5A isoform X1 [K07887]
RAB5B (139312727): (RefSeq) ras-related protein Rab-5B [K07888]
139310915: ras-related protein Rab-7a-like [K07897; EC 3.6.5.2]
RAB7A (139312279): (RefSeq) ras-related protein Rab-7a [K07897; EC 3.6.5.2]
RAB7B (139314224): Ras-related protein Rab-7B [K07898]
RAB9A (139316700): Ras-related protein Rab-9A [K07899]
RAB9B (139322598): Ras-related protein Rab-9B [K07900]
ARF6 (139316406): (RefSeq) ADP-ribosylation factor 6 [K07941]
139321477: ADP-ribosylation factor 6-like [K07941]
ARL8B (139309491): ADP-ribosylation factor-like protein 8 [K07955]
ARL8A (139315375): ADP-ribosylation factor-like protein 8 [K07955]
CYCS (139327162): cytochrome c [K08738]
RIPK2 (139314684): (RefSeq) receptor-interacting serine/threonine-protein kinase 2 [K08846; EC 2.7.11.1]
139323512: receptor-interacting serine/threonine-protein kinase 2-like [K08846; EC 2.7.11.1]
MLKL (139323464): (RefSeq) mixed lineage kinase domain-like protein [K08849; EC 2.7.11.1]
HSP90B1 (139319820): heat shock protein 90kDa beta [K09487]
M6PR (139310982): (RefSeq) cation-dependent mannose-6-phosphate receptor isoform X1 [K10089]
TLR2 (139320265): (RefSeq) toll-like receptor 2 [K10159]
139322054: toll-like receptor 2 [K10159]
TLR4 (139326745): toll-like receptor 4 [K10160]
TLR5 (139320839): toll-like receptor 5 [K10168]
139321851: toll-like receptor 5 [K10168]
MYL2 (139322484): myosin regulatory light chain 2 [K10351]
MYO6 (139324679): (RefSeq) unconventional myosin-VI isoform X1 [K10358]
KIF5A (139310761): (RefSeq) kinesin heavy chain [K10396; EC 5.6.1.3]
KIF5C (139327241): (RefSeq) kinesin heavy chain [K10396; EC 5.6.1.3]
KLC4 (139308641): kinesin light chain [K10407]
KLC1 (139315765): kinesin light chain [K10407]
KLC3 (139321404): kinesin light chain [K10407]
KLC2 (139322342): kinesin light chain [K10407]
DYNC1H1 (139315592): (RefSeq) cytoplasmic dynein 1 heavy chain 1 [K10413]
DYNC2H1 (139317052): (RefSeq) cytoplasmic dynein 2 heavy chain 1 isoform X1 [K10414]
DYNC1I2 (139311808): (RefSeq) cytoplasmic dynein 1 intermediate chain 2 isoform X1 [K10415]
DYNC1LI2 (139323345): (RefSeq) cytoplasmic dynein 1 light intermediate chain 2 [K10416]
DYNC2LI1 (139320201): (RefSeq) cytoplasmic dynein 2 light intermediate chain 1 [K10417]
DYNLL2 (139308480): dynein light chain LC8-type [K10418]
DYNLL1 (139321624): dynein light chain LC8-type [K10418]
DYNLRB1 (139314353): dynein light chain roadblock-type [K10419]
DYNLRB2 (139323482): dynein light chain roadblock-type [K10419]
DYNLT3 (139316625): dynein light chain Tctex-type 1/3 [K10420]
DYNLT1 (139322472): dynein light chain Tctex-type 1/3 [K10420]
DCTN2 (139312845): (RefSeq) dynactin subunit 2 [K10424]
DCTN3 (139311559): (RefSeq) dynactin subunit 3 [K10425]
DCTN4 (139312436): (RefSeq) dynactin subunit 4 [K10426]
DCTN5 (139325349): (RefSeq) dynactin subunit 5 [K10427]
DCTN6 (139311072): (RefSeq) dynactin subunit 6 isoform X1 [K10428]
MYL5 (139311110): myosin regulatory light chain 5 [K12753]
MYL7 (139323009): myosin regulatory light chain 7 [K12754]
MYL9 (139315419): (RefSeq) myosin regulatory light polypeptide 9 [K12755]
MYL10 (139318365): myosin regulatory light chain 10 [K12756]
MYL12B (139314756): (RefSeq) myosin regulatory light chain 12B isoform X1 [K12757]
MYL11 (139317339): (RefSeq) myosin regulatory light chain 11 [K12758]
TAB3 (139317208): TAK1-binding protein 3 [K12793]
NAIP (139311379): baculoviral IAP repeat-containing protein 1 [K12807]
ARHGEF26 (139318833): Rho guanine nucleotide exchange factor 26 [K13744]
RILP (139326526): Rab-interacting lysosomal protein [K13883]
BAK1 (139315314): Bcl-2 homologous antagonist/killer [K14021]
PLEKHM2 (139326125): pleckstrin homology domain-containing family M member 2 [K15348]
139316266: baculoviral IAP repeat-containing protein 2/3 [K16060]
ACTR1A (139318593): (RefSeq) alpha-centractin [K16575]
ACTR10 (139308187): (RefSeq) actin-related protein 10 [K16576]
ANXA2 (139323952): (RefSeq) annexin A2 [K17092]
ACTR2 (139309018): (RefSeq) actin-related protein 2 [K17260]
S100A10 (139321997): (RefSeq) protein S100-A10 [K17274]
ROCK2 (139308966): (RefSeq) rho-associated protein kinase 2 isoform X1 [K17388; EC 2.7.11.39]
EXOC2 (139316003): exocyst complex component 2 [K17637]
SNX9 (139308789): sorting nexin-9/18/33 [K17923]
SNX18 (139313321): sorting nexin-9/18/33 [K17923]
SNX33 (139324026): sorting nexin-9/18/33 [K17923]
CSE1L (139314416): (RefSeq) exportin-2 [K18423]
CYTH1 (139312680): cytohesin [K18441]
139319118: cytohesin [K18441]
CYTH3 (139325518): cytohesin [K18441]
ACTR3 (139320092): (RefSeq) actin-related protein 3 [K18584]
ELMO2 (139315539): engulfment and cell motility protein 2 [K18985]
EXOC5 (139316156): exocyst complex component 5 [K19984]
VPS11 (139323129): vacuolar protein sorting-associated protein 11 [K20179]
VPS16 (139320076): vacuolar protein sorting-associated protein 16 [K20180]
VPS18 (139314409): vacuolar protein sorting-associated protein 18 [K20181]
VPS33A (139321764): vacuolar protein sorting-associated protein 33A [K20182]
VPS39 (139314327): Vam6/Vps39-like protein vacuolar protein sorting-associated protein 39 [K20183]
GCC2 (139316500): GRIP and coiled-coil domain-containing protein 2 [K20282]
PIK3CG (139319785): phosphatidylinositol-4,5-bisphosphate 3-kinase catalytic subunit gamma [K21289; EC 2.7.1.153]
DNM2 (139313016): dynamin 2 [K23484; EC 3.6.5.5]
KPNA3 (139309055): importin subunit alpha-4/3 [K23583]
KPNA4 (139318646): importin subunit alpha-4/3 [K23583]
WASL (139319332): neural Wiskott-Aldrich syndrome protein [K23612]
AHNAK2 (139315813): neuroblast differentiation-associated protein AHNAK [K23934]
AHNAK (139321719): neuroblast differentiation-associated protein AHNAK [K23934]
ACBD3 (139308682): Golgi resident protein GCP60 [K23935]
STX10 (139312531): syntaxin 10 [K23937]
FHOD1 (139323713): FH1/FH2 domain-containing protein 1 [K23938]
KPNA1 (139313046): (RefSeq) importin subunit alpha-5 [K23940]
